One subsystem of AGORA2 Brevibacillus brevis FJAT 0809 GLX, a genome-scale metabolic model of Brevibacillus brevis FJAT 0809 GLX, version 2.01: 147 reactions and 65 genes (part 2 of 2).

85. enoyl-[acyl-carrier-protein] reductase (NADH) (n-C16:0), EC 1.3.1.9
   H+ + NADH + trans-Hexadec-2-enoyl-[acyl-carrier protein] -> NAD+ + Palmitoyl-ACP (n-C16:0ACP)  (cytosol)
   Genes: MYS_RS0121900

86. 3-oxoacyl-[acyl-carrier-protein] synthase (n-C18:0), EC 2.3.1.41
   H+ + Malonyl-[acyl-carrier protein] + Palmitoyl-ACP (n-C16:0ACP) -> 3-Oxooctadecanoyl-[acyl-carrier protein] + acyl carrier protein + CO2  (cytosol)
   Genes: (MYS_RS0102850 or MYS_RS0126740 or MYS_RS0110125) and (MYS_RS0125790 or MYS_RS0126760)

87. 3-oxoacyl-[acyl-carrier-protein] reductase (n-C18:0), EC 1.1.1.100
   3-Oxooctadecanoyl-[acyl-carrier protein] + H+ + NADPH <-> (R)-3-Hydroxyoctadecanoyl-[acyl-carrier protein] + NADP+  (cytosol)
   Genes: MYS_RS0108095 or MYS_RS0120120 or MYS_RS0116070 or MYS_RS0104700 or MYS_RS0105235 or MYS_RS0129065 or MYS_RS0126750 or MYS_RS0106410 or MYS_RS0117500

88. enoyl-[acyl-carrier-protein] reductase (NADPH) (n-C16:0), EC 1.3.1.10
   H+ + NADPH + trans-Hexadec-2-enoyl-[acyl-carrier protein] -> NADP+ + Palmitoyl-ACP (n-C16:0ACP)  (cytosol)
   Genes: MYS_RS0123710

89. enoyl-[acyl-carrier-protein] reductase (NADH) (n-C18:0), EC 1.3.1.9
   H+ + NADH + trans-octadec-2-enoyl-[acyl-carrier protein] -> NAD+ + Octadecanoyl-ACP (n-C18:0ACP)  (cytosol)
   Genes: MYS_RS0121900

90. enoyl-[acyl-carrier-protein] reductase (NADPH) (n-C18:0), EC 1.3.1.10
   H+ + NADPH + trans-octadec-2-enoyl-[acyl-carrier protein] -> NADP+ + Octadecanoyl-ACP (n-C18:0ACP)  (cytosol)
   Genes: MYS_RS0123710

91. enoyl-[acyl-carrier-protein] reductase (NADH) (n-C4:0), EC 1.3.1.9
   But-2-enoyl-[acyl-carrier protein] + H+ + NADH -> Butyryl-ACP (n-C4:0ACP) + NAD+  (cytosol)
   Genes: MYS_RS0121900

92. 3-oxoacyl-[acyl-carrier-protein] synthase (n-C6:0), EC 2.3.1.41
   Butyryl-ACP (n-C4:0ACP) + H+ + Malonyl-[acyl-carrier protein] -> 3-Oxohexanoyl-[acyl-carrier protein] + acyl carrier protein + CO2  (cytosol)
   Genes: ((MYS_RS0110125 or MYS_RS0102850 or MYS_RS0126740) and (MYS_RS0126760 or MYS_RS0125790)) or MYS_RS0125800

93. 3-oxoacyl-[acyl-carrier-protein] reductase (n-C6:0), EC 1.1.1.100
   3-Oxohexanoyl-[acyl-carrier protein] + H+ + NADPH <-> (R)-3-Hydroxyhexanoyl-[acyl-carrier protein] + NADP+  (cytosol)
   Genes: (MYS_RS0120120 or MYS_RS0108095 or MYS_RS0104700 or MYS_RS0116070 or MYS_RS0129065 or MYS_RS0105235 or MYS_RS0117500 or MYS_RS0106410 or MYS_RS0126750) or MYS_RS0110760

94. enoyl-[acyl-carrier-protein] reductase (NADPH) (n-C4:0), EC 1.3.1.10
   But-2-enoyl-[acyl-carrier protein] + H+ + NADPH -> Butyryl-ACP (n-C4:0ACP) + NADP+  (cytosol)
   Genes: MYS_RS0123710

95. 4mtpent2eACP[c][e]:nad[c]P+ oxidoreductase (A-specific), EC 1.3.1.10
   4-methyl-trans-pent-2-enoyl-ACP + H+ + NADPH -> 4-methyl-pentanoyl-ACP + NADP+  (cytosol)
   Genes: MYS_RS0123710

96. 4-methyl-pentanoyl-ACPmalonyl-[acyl-carrier-protein] C-acyltransferase (decarboxylating), EC 2.3.1.41
   4-methyl-pentanoyl-ACP + H+ + Malonyl-[acyl-carrier protein] -> 6-methyl-3-oxo-heptanoyl-ACP + acyl carrier protein + CO2  (cytosol)
   Genes: (MYS_RS0125790 or MYS_RS0126760) and (MYS_RS0102850 or MYS_RS0126740 or MYS_RS0110125)

97. 6-methyl-3-oxo-heptanoyl-ACPNADP+ oxidoreductase, EC 1.1.1.100
   6-methyl-3-oxo-heptanoyl-ACP + H+ + NADPH <-> 6-methyl-3-hydroxy-heptanoyl-ACP + NADP+  (cytosol)
   Genes: MYS_RS0120120 or MYS_RS0108095 or MYS_RS0116070 or MYS_RS0104700 or MYS_RS0105235 or MYS_RS0129065 or MYS_RS0117500 or MYS_RS0126750 or MYS_RS0106410

98. 4-methyl-trans-pent-2-enoyl-ACPNAD+ oxidoreductase (A-specific), EC 1.3.1.9
   4-methyl-trans-pent-2-enoyl-ACP + H+ + NADH -> 4-methyl-pentanoyl-ACP + NAD+  (cytosol)
   Genes: MYS_RS0121900

99. enoyl-[acyl-carrier-protein] reductase (NADH) (n-C6:0), EC 1.3.1.9
   H+ + NADH + trans-Hex-2-enoyl-[acyl-carrier protein] -> Hexanoyl-ACP (n-C6:0ACP) + NAD+  (cytosol)
   Genes: MYS_RS0121900

100. 3-oxoacyl-[acyl-carrier-protein] synthase (n-C8:0), EC 2.3.1.41
   H+ + Hexanoyl-ACP (n-C6:0ACP) + Malonyl-[acyl-carrier protein] -> 3-Oxooctanoyl-[acyl-carrier protein] + acyl carrier protein + CO2  (cytosol)
   Genes: ((MYS_RS0102850 or MYS_RS0126740 or MYS_RS0110125) and (MYS_RS0126760 or MYS_RS0125790)) or MYS_RS0125800

101. 3-oxoacyl-[acyl-carrier-protein] reductase (n-C8:0), EC 1.1.1.100
   3-Oxooctanoyl-[acyl-carrier protein] + H+ + NADPH <-> (R)-3-Hydroxyoctanoyl-[acyl-carrier protein] + NADP+  (cytosol)
   Genes: (MYS_RS0116070 or MYS_RS0104700 or MYS_RS0108095 or MYS_RS0120120 or MYS_RS0126750 or MYS_RS0106410 or MYS_RS0117500 or MYS_RS0105235 or MYS_RS0129065) or MYS_RS0110760

102. enoyl-[acyl-carrier-protein] reductase (NADPH) (n-C6:0), EC 1.3.1.10
   H+ + NADPH + trans-Hex-2-enoyl-[acyl-carrier protein] -> Hexanoyl-ACP (n-C6:0ACP) + NADP+  (cytosol)
   Genes: MYS_RS0123710

103. 6mthept2eACP[c][e]:nad[c]P+ oxidoreductase (A-specific), EC 1.3.1.10
   6-methyl-trans-hept-2-enoyl-ACP + H+ + NADPH -> 6-methyl-heptanoyl-ACP + NADP+  (cytosol)
   Genes: MYS_RS0123710

104. 6-methyl-heptanoyl-ACPmalonyl-[acyl-carrier-protein] C-acyltransferase (decarboxylating), EC 2.3.1.41
   6-methyl-heptanoyl-ACP + H+ + Malonyl-[acyl-carrier protein] -> 8-methyl-3-oxo-nonanoyl-ACP + acyl carrier protein + CO2  (cytosol)
   Genes: (MYS_RS0126760 or MYS_RS0125790) and (MYS_RS0110125 or MYS_RS0102850 or MYS_RS0126740)

105. 8-methyl-3-oxo-nonanoyl-ACPNADP+ oxidoreductase, EC 1.1.1.100
   8-methyl-3-oxo-nonanoyl-ACP + H+ + NADPH <-> 8-methyl-3-hydroxy-nonanoyl-ACP + NADP+  (cytosol)
   Genes: MYS_RS0129065 or MYS_RS0105235 or MYS_RS0117500 or MYS_RS0106410 or MYS_RS0126750 or MYS_RS0120120 or MYS_RS0108095 or MYS_RS0104700 or MYS_RS0116070

106. 6-methyl-trans-hept-2-enoyl-ACPNAD+ oxidoreductase (A-specific), EC 1.3.1.9
   6-methyl-trans-hept-2-enoyl-ACP + H+ + NADH -> 6-methyl-heptanoyl-ACP + NAD+  (cytosol)
   Genes: MYS_RS0121900

107. enoyl-[acyl-carrier-protein] reductase (NADH) (n-C8:0), EC 1.3.1.9
   H+ + NADH + trans-Oct-2-enoyl-[acyl-carrier protein] -> NAD+ + Octanoyl-ACP (n-C8:0ACP)  (cytosol)
   Genes: MYS_RS0121900

108. 3-oxoacyl-[acyl-carrier-protein] synthase (n-C10:0), EC 2.3.1.41
   H+ + Malonyl-[acyl-carrier protein] + Octanoyl-ACP (n-C8:0ACP) -> 3-Oxodecanoyl-[acyl-carrier protein] + acyl carrier protein + CO2  (cytosol)
   Genes: ((MYS_RS0125790 or MYS_RS0126760) and (MYS_RS0102850 or MYS_RS0126740 or MYS_RS0110125)) or MYS_RS0125800

109. 3-oxoacyl-[acyl-carrier-protein] reductase (n-C10:0), EC 1.1.1.100
   3-Oxodecanoyl-[acyl-carrier protein] + H+ + NADPH <-> (R)-3-Hydroxydecanoyl-[acyl-carrier protein] + NADP+  (cytosol)
   Genes: (MYS_RS0117500 or MYS_RS0126750 or MYS_RS0106410 or MYS_RS0129065 or MYS_RS0105235 or MYS_RS0104700 or MYS_RS0116070 or MYS_RS0120120 or MYS_RS0108095) or MYS_RS0110760

110. enoyl-[acyl-carrier-protein] reductase (NADPH) (n-C8:0), EC 1.3.1.10
   H+ + NADPH + trans-Oct-2-enoyl-[acyl-carrier protein] -> NADP+ + Octanoyl-ACP (n-C8:0ACP)  (cytosol)
   Genes: MYS_RS0123710

111. 8mtnon2eACP[c][e]:nad[c]P+ oxidoreductase (A-specific), EC 1.3.1.10
   8-methyl-trans-non-2-enoyl-ACP + H+ + NADPH -> 8-methyl-nonanoyl-ACP + NADP+  (cytosol)
   Genes: MYS_RS0123710

112. 8-methyl-nonanoyl-ACPmalonyl-[acyl-carrier-protein] C-acyltransferase (decarboxylating), EC 2.3.1.41
   8-methyl-nonanoyl-ACP + H+ + Malonyl-[acyl-carrier protein] -> 10-methyl-3-oxo-undecanoyl-ACP + acyl carrier protein + CO2  (cytosol)
   Genes: (MYS_RS0125790 or MYS_RS0126760) and (MYS_RS0126740 or MYS_RS0102850 or MYS_RS0110125)

113. 10-methyl-3-oxo-undecanoyl-ACPNADP+ oxidoreductase, EC 1.1.1.100
   10-methyl-3-oxo-undecanoyl-ACP + H+ + NADPH <-> 10-methyl-3-hydroxy-undecanoyl-ACP + NADP+  (cytosol)
   Genes: MYS_RS0126750 or MYS_RS0106410 or MYS_RS0117500 or MYS_RS0129065 or MYS_RS0105235 or MYS_RS0104700 or MYS_RS0116070 or MYS_RS0108095 or MYS_RS0120120

114. 8-methyl-trans-non-2-enoyl-ACPNAD+ oxidoreductase (A-specific), EC 1.3.1.9
   8-methyl-trans-non-2-enoyl-ACP + H+ + NADH -> 8-methyl-nonanoyl-ACP + NAD+  (cytosol)
   Genes: MYS_RS0121900

115. 3-hydroxyacyl-CoA dehydratase (3-hydroxyisobutyryl-CoA), EC 4.2.1.17
   2-Methylprop-2-enoyl-CoA + H2O -> (S)-3-Hydroxyisobutyryl-CoA  (cytosol)
   Genes: MYS_RS0116130 or MYS_RS0116115 or WP_016741462.1 or WP_035985121.1 or MYS_RS0121555 or WP_016740404.1 or MYS_RS0119170 or WP_016741461.1 or MYS_RS0101865 or WP_016739011.1 or MYS_RS0110815 or MYS_RS0123065 or MYS_RS0111730

116. 3-hydroxyacyl-CoA ((R)-3-hydroxybutanoyl-CoA), EC 4.2.1.55
   (R)-3-hydroxybutanoyl-CoA(4-) <-> crotonoyl-CoA(4-) + H2O  (cytosol)
   Genes: MYS_RS0116125 or WP_016740709.1 or WP_016742666.1 or WP_016740532.1

117. 3-hydroxyacyl-CoA dehydratase (3-hydroxybutanoyl-CoA), EC 4.2.1.17
   (S)-3-hydroxybutanoyl-CoA(4-) <-> crotonoyl-CoA(4-) + H2O  (cytosol)
   Genes: MYS_RS0121555 or WP_016740404.1 or MYS_RS0119170 or MYS_RS0110815 or WP_016741461.1 or WP_016739011.1 or MYS_RS0101865 or MYS_RS0111730 or MYS_RS0123065 or MYS_RS0116130 or WP_035985121.1 or WP_016741462.1 or MYS_RS0116115

118. 2-Methylprop-2-enoyl-CoA (2-Methylbut-2-enoyl-CoA), EC 4.2.1.17
   2-methylcrotonoyl-CoA(4-) + H2O <-> (2S,3S)-3-hydroxy-2-methylbutanoyl-CoA(4-)  (cytosol)
   Genes: (MYS_RS0116130 or WP_016741462.1 or MYS_RS0116115 or WP_035985121.1 or WP_016739011.1 or WP_016741461.1 or MYS_RS0101865 or MYS_RS0110815 or MYS_RS0111730 or MYS_RS0123065 or MYS_RS0121555 or WP_016740404.1 or MYS_RS0119170) or MYS_RS0124785

119. 3-hydroxyacyl-CoA dehydrogenase (2-Methylacetoacetyl-CoA), EC 1.1.1.35
   (2S,3S)-3-hydroxy-2-methylbutanoyl-CoA(4-) + NAD+ <-> 2-methylacetoacetyl-CoA(4-) + H+ + NADH  (cytosol)
   Genes: ((MYS_RS0116135 or MYS_RS0120035 or MYS_RS0124785 or WP_016742936.1) and MYS_RS0124785) or WP_026134170.1 or (MYS_RS0116135 or WP_016742936.1 or MYS_RS0120035 or MYS_RS0124785)

120. Fatty-Acid- Coenzyme A Ligase (Tetradecanoate), EC 6.2.1.3
   ATP + CoA + tetradecanoate (n-C14:0) -> AMP + Diphosphate + Tetradecanoyl-CoA (n-C14:0CoA)  (cytosol)
   Genes: MYS_RS0110115 or MYS_RS0122095 or MYS_RS0128350 or MYS_RS0101875 or MYS_RS0122080 or MYS_RS0128365 or MYS_RS0123060 or MYS_RS0128360 or MYS_RS0105770 or MYS_RS0111045 or MYS_RS0105135 or MYS_RS0118380 or MYS_RS0128375 or MYS_RS0108110 or WP_026133896.1 or MYS_RS0128370 or MYS_RS0102210 or MYS_RS0128735 or MYS_RS0128060 or MYS_RS0118400 or MYS_RS0128340 or WP_016743610.1 or MYS_RS0128065

121. C160 Fatty Acid Activation, EC 6.2.1.3
   ATP + CoA + Hexadecanoate (n-C16:0) -> AMP + Palmitoyl-CoA (n-C16:0CoA) + Diphosphate  (cytosol)
   Genes: MYS_RS0128735 or MYS_RS0102210 or WP_026133896.1 or MYS_RS0108110 or MYS_RS0128370 or MYS_RS0128375 or MYS_RS0128065 or MYS_RS0128340 or WP_016743610.1 or MYS_RS0118400 or MYS_RS0128060 or MYS_RS0101875 or MYS_RS0128350 or MYS_RS0122095 or MYS_RS0110115 or MYS_RS0118380 or MYS_RS0105135 or MYS_RS0111045 or MYS_RS0105770 or MYS_RS0128360 or MYS_RS0123060 or MYS_RS0122080 or MYS_RS0128365

122. Fatty-Acid- Coenzyme A Ligase (Hexadecenoate)
   ATP + CoA + Hexadecenoate (n-C16:1) <-> AMP + Hexadecenoyl-CoA (n-C16:1CoA) + Diphosphate  (cytosol)
   Genes: MYS_RS0128060 or MYS_RS0118400 or MYS_RS0128340 or WP_016743610.1 or MYS_RS0128065 or WP_026133896.1 or MYS_RS0128370 or MYS_RS0108110 or MYS_RS0128375 or MYS_RS0102210 or MYS_RS0128735 or MYS_RS0128360 or MYS_RS0123060 or MYS_RS0128365 or MYS_RS0122080 or MYS_RS0111045 or MYS_RS0105770 or MYS_RS0105135 or MYS_RS0118380 or MYS_RS0110115 or MYS_RS0122095 or MYS_RS0101875 or MYS_RS0128350

123. C180 Fatty Acid Activation, EC 6.2.1.3
   ATP + CoA + octadecanoate (n-C18:0) -> AMP + Diphosphate + Stearoyl-CoA (n-C18:0CoA)  (cytosol)
   Genes: MYS_RS0102210 or MYS_RS0108110 or WP_026133896.1 or MYS_RS0128370 or MYS_RS0128375 or MYS_RS0128735 or MYS_RS0128340 or WP_016743610.1 or MYS_RS0128060 or MYS_RS0118400 or MYS_RS0128065 or MYS_RS0110115 or MYS_RS0101875 or MYS_RS0128350 or MYS_RS0122095 or MYS_RS0111045 or MYS_RS0105770 or MYS_RS0123060 or MYS_RS0128360 or MYS_RS0128365 or MYS_RS0122080 or MYS_RS0118380 or MYS_RS0105135

124. C181 Fatty Acid Activation, EC 6.2.1.3
   ATP + CoA + octadecenoate (n-C18:1) -> AMP + Octadecenoyl-CoA (n-C18:1CoA) + Diphosphate  (cytosol)
   Genes: WP_016743610.1 or MYS_RS0128340 or MYS_RS0128060 or MYS_RS0118400 or MYS_RS0128065 or MYS_RS0102210 or WP_026133896.1 or MYS_RS0128370 or MYS_RS0108110 or MYS_RS0128375 or MYS_RS0128735 or MYS_RS0111045 or MYS_RS0105770 or MYS_RS0128360 or MYS_RS0123060 or MYS_RS0128365 or MYS_RS0122080 or MYS_RS0118380 or MYS_RS0105135 or MYS_RS0110115 or MYS_RS0101875 or MYS_RS0128350 or MYS_RS0122095

125. fatty-acid--CoA ligase (ANTEISO15), EC 6.2.1.3
   ATP + CoA + Fatty acid (Anteiso-C15:0) <-> fa4coa,Anteiso-C15:0 CoA Anteisopentadecanoyl-CoA + AMP + Diphosphate  (cytosol)
   Genes: MYS_RS0128065 or MYS_RS0118400 or MYS_RS0128060 or WP_016743610.1 or MYS_RS0128340 or MYS_RS0128735 or MYS_RS0128375 or MYS_RS0108110 or WP_026133896.1 or MYS_RS0128370 or MYS_RS0102210 or MYS_RS0105135 or MYS_RS0118380 or MYS_RS0128365 or MYS_RS0122080 or MYS_RS0123060 or MYS_RS0128360 or MYS_RS0105770 or MYS_RS0111045 or MYS_RS0122095 or MYS_RS0128350 or MYS_RS0101875 or MYS_RS0110115

126. fatty-acid--CoA ligase (ANTEISO17), EC 6.2.1.3
   ATP + CoA + Fatty acid (Anteiso-C17:0) <-> fa12coa,Anteiso-C17:0 CoA Anteisoheptadecanoyl-CoA + AMP + Diphosphate  (cytosol)
   Genes: MYS_RS0118380 or MYS_RS0105135 or MYS_RS0111045 or MYS_RS0105770 or MYS_RS0123060 or MYS_RS0128360 or MYS_RS0128365 or MYS_RS0122080 or MYS_RS0101875 or MYS_RS0128350 or MYS_RS0122095 or MYS_RS0110115 or MYS_RS0128065 or MYS_RS0128340 or WP_016743610.1 or MYS_RS0118400 or MYS_RS0128060 or MYS_RS0128735 or MYS_RS0102210 or MYS_RS0128370 or WP_026133896.1 or MYS_RS0108110 or MYS_RS0128375

127. fatty-acid--CoA ligase (ISO14), EC 6.2.1.3
   ATP + CoA + Fatty acid (Iso-C14:0) <-> AMP + fa1coa,Iso-C14:0 CoA Isotetradecanoyl-CoA + Diphosphate  (cytosol)
   Genes: MYS_RS0111045 or MYS_RS0105770 or MYS_RS0128360 or MYS_RS0123060 or MYS_RS0128365 or MYS_RS0122080 or MYS_RS0118380 or MYS_RS0105135 or MYS_RS0110115 or MYS_RS0101875 or MYS_RS0128350 or MYS_RS0122095 or WP_016743610.1 or MYS_RS0128340 or MYS_RS0128060 or MYS_RS0118400 or MYS_RS0128065 or MYS_RS0102210 or WP_026133896.1 or MYS_RS0108110 or MYS_RS0128370 or MYS_RS0128375 or MYS_RS0128735

128. fatty-acid--CoA ligase (ISO15), EC 6.2.1.3
   ATP + CoA + Fatty acid (Iso-C15:0) <-> AMP + fa3coa,Iso-C15:0 CoA Isopentadecanoyl-CoA + Diphosphate  (cytosol)
   Genes: MYS_RS0105770 or MYS_RS0111045 or MYS_RS0128365 or MYS_RS0122080 or MYS_RS0128360 or MYS_RS0123060 or MYS_RS0118380 or MYS_RS0105135 or MYS_RS0110115 or MYS_RS0128350 or MYS_RS0101875 or MYS_RS0122095 or MYS_RS0128340 or WP_016743610.1 or MYS_RS0118400 or MYS_RS0128060 or MYS_RS0128065 or MYS_RS0102210 or MYS_RS0128375 or WP_026133896.1 or MYS_RS0128370 or MYS_RS0108110 or MYS_RS0128735

129. fatty-acid--CoA ligase (ISO16), EC 6.2.1.3
   ATP + CoA + Fatty acid (iso-C16:0) <-> AMP + fa6coa,Iso-C16:0 CoA Isohexadecanoyl-CoA + Diphosphate  (cytosol)
   Genes: MYS_RS0128060 or MYS_RS0118400 or WP_016743610.1 or MYS_RS0128340 or MYS_RS0128065 or MYS_RS0128375 or WP_026133896.1 or MYS_RS0128370 or MYS_RS0108110 or MYS_RS0102210 or MYS_RS0128735 or MYS_RS0128365 or MYS_RS0122080 or MYS_RS0123060 or MYS_RS0128360 or MYS_RS0105770 or MYS_RS0111045 or MYS_RS0105135 or MYS_RS0118380 or MYS_RS0110115 or MYS_RS0122095 or MYS_RS0128350 or MYS_RS0101875

130. fatty-acid--CoA ligase (ISO17), EC 6.2.1.3
   ATP + CoA + Fatty acid (Iso-C17:0) <-> AMP + fa11coa, Iso-C17:0 CoA Isoheptadecanoyl-CoA + Diphosphate  (cytosol)
   Genes: MYS_RS0110115 or MYS_RS0128350 or MYS_RS0101875 or MYS_RS0122095 or MYS_RS0105770 or MYS_RS0111045 or MYS_RS0122080 or MYS_RS0128365 or MYS_RS0123060 or MYS_RS0128360 or MYS_RS0118380 or MYS_RS0105135 or MYS_RS0102210 or MYS_RS0128375 or MYS_RS0128370 or WP_026133896.1 or MYS_RS0108110 or MYS_RS0128735 or WP_016743610.1 or MYS_RS0128340 or MYS_RS0118400 or MYS_RS0128060 or MYS_RS0128065

131. 3-hydroxyacyl-CoA dehydrogenase (acetoacetyl-CoA), EC 1.1.1.35
   Acetoacetyl-CoA + H+ + NADH <-> (S)-3-hydroxybutanoyl-CoA(4-) + NAD+  (cytosol)
   Genes: (MYS_RS0124785 and (MYS_RS0116135 or MYS_RS0124785 or MYS_RS0120035 or WP_016742936.1)) or (MYS_RS0116135 or WP_016742936.1 or MYS_RS0120035 or MYS_RS0124785)

132. 3-hydroxyacyl-CoA dehydrogenase (3-oxohexanoyl-CoA), EC 1.1.1.35
   3-Oxohexanoyl-CoA + H+ + NADH <-> (S)-3-Hydroxyhexanoyl-CoA + NAD+  (cytosol)
   Genes: ((MYS_RS0116135 or MYS_RS0120035 or MYS_RS0124785 or WP_016742936.1) and MYS_RS0124785) or (MYS_RS0124785 or MYS_RS0120035 or WP_016742936.1 or MYS_RS0116135)

133. 3-hydroxyacyl-CoA dehydrogenase (3-oxooctanoyl-CoA), EC 1.1.1.35
   3-Oxooctanoyl-CoA + H+ + NADH <-> (S)-3-Hydroxyoctanoyl-CoA + NAD+  (cytosol)
   Genes: (MYS_RS0124785 and (MYS_RS0116135 or WP_016742936.1 or MYS_RS0120035 or MYS_RS0124785)) or (MYS_RS0120035 or MYS_RS0124785 or WP_016742936.1 or MYS_RS0116135)

134. 3-hydroxyacyl-CoA dehydratase (3-hydroxyoctanoyl-CoA), EC 4.2.1.17
   (S)-3-Hydroxyoctanoyl-CoA <-> H2O + trans-Oct-2-enoyl-CoA  (cytosol)
   Genes: MYS_RS0116130 or MYS_RS0116115 or WP_016741462.1 or WP_035985121.1 or WP_016740404.1 or MYS_RS0121555 or MYS_RS0119170 or MYS_RS0101865 or WP_016741461.1 or WP_016739011.1 or MYS_RS0110815 or MYS_RS0111730 or MYS_RS0123065

135. 3-hydroxyacyl-CoA dehydrogenase (3-oxodecanoyl-CoA), EC 1.1.1.35
   3-Oxodecanoyl-CoA + H+ + NADH <-> (S)-3-Hydroxydecanoyl-CoA + NAD+  (cytosol)
   Genes: (MYS_RS0124785 and (MYS_RS0116135 or MYS_RS0120035 or MYS_RS0124785 or WP_016742936.1)) or (MYS_RS0116135 or WP_016742936.1 or MYS_RS0124785 or MYS_RS0120035)

136. 3-hydroxyacyl-CoA dehydratase (3-hydroxydecanoyl-CoA), EC 4.2.1.17
   (S)-3-Hydroxydecanoyl-CoA <-> trans-Dec-2-enoyl-CoA + H2O  (cytosol)
   Genes: MYS_RS0119170 or MYS_RS0121555 or WP_016740404.1 or MYS_RS0111730 or MYS_RS0123065 or WP_016739011.1 or WP_016741461.1 or MYS_RS0101865 or MYS_RS0110815 or WP_016741462.1 or MYS_RS0116115 or WP_035985121.1 or MYS_RS0116130

137. 3-hydroxyacyl-CoA dehydrogenase (3-oxododecanoyl-CoA), EC 1.1.1.35
   3-Oxododecanoyl-CoA + H+ + NADH <-> (S)-3-Hydroxydodecanoyl-CoA + NAD+  (cytosol)
   Genes: ((WP_016742936.1 or MYS_RS0120035 or MYS_RS0124785 or MYS_RS0116135) and MYS_RS0124785) or (MYS_RS0116135 or WP_016742936.1 or MYS_RS0124785 or MYS_RS0120035)

138. 3-hydroxyacyl-CoA dehydratase (3-hydroxydodecanoyl-CoA), EC 4.2.1.17
   (S)-3-Hydroxydodecanoyl-CoA <-> trans-Dodec-2-enoyl-CoA + H2O  (cytosol)
   Genes: WP_016741461.1 or MYS_RS0101865 or WP_016739011.1 or MYS_RS0110815 or MYS_RS0111730 or MYS_RS0123065 or MYS_RS0121555 or WP_016740404.1 or MYS_RS0119170 or MYS_RS0116130 or WP_016741462.1 or MYS_RS0116115 or WP_035985121.1

139. 3-hydroxyacyl-CoA dehydrogenase (3-oxotetradecanoyl-CoA), EC 1.1.1.35
   3-Oxotetradecanoyl-CoA + H+ + NADH <-> (S)-3-Hydroxytetradecanoyl-CoA + NAD+  (cytosol)
   Genes: ((MYS_RS0116135 or WP_016742936.1 or MYS_RS0124785 or MYS_RS0120035) and MYS_RS0124785) or (WP_016742936.1 or MYS_RS0124785 or MYS_RS0120035 or MYS_RS0116135)

140. 3-hydroxyacyl-CoA dehydratase (3-hydroxytetradecanoyl-CoA), EC 4.2.1.17
   (S)-3-Hydroxytetradecanoyl-CoA <-> H2O + trans-Tetradec-2-enoyl-CoA  (cytosol)
   Genes: MYS_RS0116130 or WP_035985121.1 or WP_016741462.1 or MYS_RS0116115 or MYS_RS0110815 or MYS_RS0101865 or WP_016741461.1 or WP_016739011.1 or MYS_RS0123065 or MYS_RS0111730 or WP_016740404.1 or MYS_RS0121555 or MYS_RS0119170

141. 3-hydroxyacyl-CoA dehydrogenase (3-oxohexadecanoyl-CoA), EC 1.1.1.35
   3-oxopalmitoyl-CoA(4-) + H+ + NADH <-> (S)-3-Hydroxyhexadecanoyl-CoA + NAD+  (cytosol)
   Genes: ((MYS_RS0124785 or MYS_RS0120035 or WP_016742936.1 or MYS_RS0116135) and MYS_RS0124785) or (MYS_RS0116135 or MYS_RS0120035 or MYS_RS0124785 or WP_016742936.1)

142. 3-hydroxyacyl-CoA dehydratase (3-hydroxyhexadecanoyl-CoA), EC 4.2.1.17
   (S)-3-Hydroxyhexadecanoyl-CoA <-> H2O + trans-Hexadec-2-enoyl-CoA  (cytosol)
   Genes: MYS_RS0121555 or WP_016740404.1 or MYS_RS0119170 or MYS_RS0101865 or WP_016741461.1 or WP_016739011.1 or MYS_RS0110815 or MYS_RS0111730 or MYS_RS0123065 or MYS_RS0116130 or WP_016741462.1 or MYS_RS0116115 or WP_035985121.1

143. 3-hydroxyadipyl-CoA dehydrogenase (NADH), EC 1.1.1.35
   (3S)-3-Hydroxyadipyl-CoA + NAD+ -> H+ + NADH + 3-Oxoadipyl-CoA  (cytosol)
   Genes: ((MYS_RS0116135 or WP_016742936.1 or MYS_RS0124785 or MYS_RS0120035) and MYS_RS0124785) or (MYS_RS0124785 or MYS_RS0120035 or WP_016742936.1 or MYS_RS0116135)

144. beta-ketoacyl-ACP synthase, EC 2.3.1.41
   Acetyl-ACP + H+ + Malonyl-[acyl-carrier protein] -> acyl carrier protein + Acetoacetyl-ACP + CO2  (cytosol)
   Genes: ((MYS_RS0110125 or MYS_RS0126740 or MYS_RS0102850) and (MYS_RS0126760 or MYS_RS0125790)) or MYS_RS0125800

145. 3-oxoacyl-[acyl-carrier-protein] reductase (n-C4:0), EC 1.1.1.100
   Acetoacetyl-ACP + H+ + NADPH <-> (3R)-3-Hydroxyacyl-[acyl-carrier protein] + NADP+  (cytosol)
   Genes: (MYS_RS0116070 or MYS_RS0104700 or MYS_RS0108095 or MYS_RS0120120 or MYS_RS0106410 or MYS_RS0126750 or MYS_RS0117500 or MYS_RS0105235 or MYS_RS0129065) or MYS_RS0110760

146. Palmitoyl Coenzyme A Hydrolase
   arachidyl coenzyme A + H2O <-> arachidate + CoA + H+  (cytosol)
   Genes: MYS_RS0100165 or WP_016738931.1

147. Fatty Acid Synthase Polyunsaturated Fatty Acid Biosynthesis, EC 2.3.1.85
   3-Oxostearoyl-ACP + H+ + NADPH -> 3-Hydroxystearoyl-ACP + NADP+  (cytosol)
   Genes: MYS_RS0110760

Subsystem: Fatty acid synthesis